Organism: Arabidopsis thaliana
Source: MapMan bin assignment (MapMan store resource 532)

Genes assigned to this bin (1):
- STN7 (Serine/Threonine kinase domain protein)

MapMan bin: Photosynthesis > photophosphorylation > photosystem II > photosynthetic acclimation > regulatory phosphorylation > protein kinase (STN7)
Identifier: 1.1.1.5.1.1
Parent bin: Photosynthesis > photophosphorylation > photosystem II > photosynthetic acclimation > regulatory phosphorylation
